Salicylate biosynthesis

Organism: Cynara cardunculus var. scolymus
Source: Plant Reactome R-CCD-1119261; GO: salicylic acid biosynthetic process (GO:0009697)

Inferred computationally, by protein orthology, from the curated rice pathway; names of forms and residue numbers follow that pathway's proteins.

Parent pathway: Secondary metabolism

Steps (the source gives no order):

Step 1. isochorismate synthase, plastid stroma
Equation: CRSM => isochorismate
Takes place in: plastid stroma
Enzyme or catalyst: Ccrd_023058, isochorismate synthase activity (EC 5.4.4.2)
Where:
  CRSM = chorismic acid
  isochorismate = isochorismic acid

Step 2. Phenylalanine ammonia-lyase
Equation: L-Phe => NH3 + trans-cinnamate
Takes place in: cytosol
Enzyme or catalyst: Homologues of phenylalanine ammonia-lyase (LOC_OS04G43760.1), phenylalanine ammonia-lyase activity (EC 4.3.1.24)
Where:
  L-Phe = L-phenylalanine zwitterion
  trans-cinnamate = trans-cinnamic acid
  Homologues of phenylalanine ammonia-lyase (LOC_OS04G43760.1) = any of Ccrd_014855, Ccrd_012106, Ccrd_007512
Follows, from another pathway: aromatic amino acid transferase (in Phenylalanine biosynthesis I)
Leads on, in another pathway, to: Trans-cinnamate 4-monooxygenase (in Phenylpropanoid biosynthesis, initial reactions)

Genes (4): Ccrd_007512, Ccrd_012106, Ccrd_014855, Ccrd_023058